Polypeptide chain elongation in Parasphingorhabdus marina DSM 22363

Class: Protein biosynthesis. Proteins placed by automatic annotation (unreviewed entries).

Other members. Genes: efp (SAMN02745824_2643, A0A1N6G1Z9)
